Ergothioneine biosynthesis in Nocardia puris

Class: Amino-acid biosynthesis. Proteins placed by automatic annotation (unreviewed entries).

Member: glutamate--cysteine ligase (EC 6.3.2.2). Genes: egtA (DFR74_103496, A0A366DUG4)
  L-cysteine + L-glutamate + ATP = gamma-L-glutamyl-L-cysteine + ADP + phosphate + H(+) [RHEA:13285]
Member: L-histidine N(alpha)-methyltransferase (EC 2.1.1.44). Genes: egtD (DFR74_103493, A0A366DSG8)
  L-histidine + 3 S-adenosyl-L-methionine = hercynine + 3 S-adenosyl-L-homocysteine + 3 H(+) [RHEA:38471]
Member: gamma-glutamyl hercynylcysteine S-oxide synthase (EC 1.14.99.50). Genes: egtB (DFR74_103495, A0A366DRW7)
  gamma-L-glutamyl-L-cysteine + hercynine + O2 = gamma-L-glutamyl-hercynylcysteine S-oxide + H2O [RHEA:42672]
Member: gamma-glutamyl hercynylcysteine S-oxide hydrolase (EC 3.5.1.118). Genes: egtC (DFR74_103494, A0A366DRX7)
  gamma-L-glutamyl-hercynylcysteine S-oxide + H2O = S-(hercyn-2-yl)-L-cysteine S-oxide + L-glutamate [RHEA:42684]
Member: hercynylcysteine S-oxide lyase (EC 4.4.1.36). Genes: egtE (DFR74_103497, A0A366DTM3)
  S-(hercyn-2-yl)-L-cysteine S-oxide + AH2 + H(+) = ergothioneine + pyruvate + A + NH4(+) [RHEA:42688]
